Clusters of the STRING functional association network
Organism: Pseudomonas poae RE*1-1-14

Mixed, incl. ATP-binding cassette (ABC) transporter complex, substrate-binding subunit-containing, and Bacterial extracellular solute-binding protein: AGE26069.1, AGE26070.1, AGE26071.1, AGE26072.1, AGE26073.1, AGE26075.1, AGE26172.1, AGE26173.1, AGE26174.1, AGE26175.1, AGE26176.1, AGE26177.1, AGE26178.1, AGE27096.1, AGE27097.1, AGE27098.1, AGE27099.1
Mixed, incl. ABC transporter, maltose/maltodextrin import, MalK-like, and Bacterial extracellular solute-binding protein: AGE26069.1, AGE26070.1, AGE26071.1, AGE26072.1, AGE26073.1, AGE26075.1
Aminoacyl-tRNA synthetase, class Ia, anticodon-binding: ileS, metG, proS, leuS, argS
ABC transporter, ferric cation import, FbpC, and Bacterial extracellular solute-binding protein: AGE26172.1, AGE26174.1, AGE26175.1, AGE26176.1, AGE26177.1
Mixed, incl. Glycerolipid metabolism, and Major intrinsic protein: glpD, AGE24596.1, glpK, AGE24598.1, AGE24599.1, AGE24644.1, AGE24645.1, AGE24646.1, AGE24647.1, AGE24648.1, plsB, gpsA, AGE25510.1, aqpZ, AGE26937.1, plsX, plsY, glpT, AGE28293.1
Mixed, incl. Glycerolipid metabolism, and Major intrinsic protein: glpD, AGE24596.1, glpK, AGE24598.1, AGE24599.1, plsB, gpsA, AGE25510.1, aqpZ, AGE26937.1, plsX, plsY, glpT, AGE28293.1
Glycerol metabolic process, and DeoR-type HTH domain: glpD, AGE24596.1, glpK, AGE24598.1, AGE24599.1
Phospholipid biosynthesis: plsB, gpsA, AGE26937.1, plsX, plsY, AGE28293.1
Mixed, incl. LOG family, and DTW domain-containing protein DTWD2/TAPT: AGE24644.1, AGE24645.1, AGE24646.1, AGE24647.1, AGE24648.1
Mixed, incl. Carbohydrate transport, and ABC transporter, permease: AGE25465.1, AGE25466.1, AGE25530.1, AGE25531.1, AGE25532.1, AGE25533.1, AGE25534.1, AGE25916.1, AGE25917.1, AGE25918.1, AGE25920.1, AGE26005.1, araH, araG, AGE26140.1, AGE26201.1, AGE26202.1, AGE26203.1, AGE26216.1, rbsA, AGE26218.1, AGE26219.1, iolG, iolD, AGE26222.1, iolB, iolE, iolC, AGE26226.1, xylF, xylG, AGE26264.1, AGE26265.1, rbsD, rbsK, AGE26475.1, AGE26476.1, AGE26477.1, AGE26478.1, araH-2, araG-2, AGE26961.1, AGE26962.1, AGE28700.1, AGE28701.1, AGE28702.1, AGE28703.1
Pentose transmembrane transport, and ABC transporter, permease: AGE25916.1, AGE25917.1, AGE25918.1, araH, araG, AGE26140.1, AGE26216.1, rbsA, AGE26218.1, xylF, xylG, AGE26264.1, AGE26265.1, rbsD, rbsK, AGE26475.1, AGE26476.1, AGE26477.1, AGE26478.1, araH-2, araG-2, AGE26961.1, AGE26962.1, AGE28700.1, AGE28701.1, AGE28702.1, AGE28703.1
Pentose transmembrane transport, and ABC transporter, permease: AGE25916.1, AGE25917.1, AGE25918.1, AGE26216.1, rbsA, AGE26218.1, xylF, xylG, AGE26264.1, AGE26265.1, rbsD, rbsK, AGE26475.1, AGE26476.1, AGE26477.1, AGE26478.1, AGE28700.1, AGE28701.1, AGE28702.1, AGE28703.1
Mixed, incl. Periplasmic binding protein, and ABC transporter, permease: AGE25916.1, AGE25917.1, AGE25918.1, AGE26265.1, rbsD, rbsK, AGE26475.1, AGE26476.1, AGE26477.1, AGE26478.1, AGE28700.1, AGE28701.1, AGE28702.1, AGE28703.1
D-ribose transmembrane transport, and ABC transporter, permease: AGE26265.1, AGE28700.1, AGE28701.1, AGE28702.1, AGE28703.1
D-ribose metabolic process, and Periplasmic binding protein: rbsD, rbsK, AGE26476.1, AGE26477.1, AGE26478.1
Class II Aminoacyl-tRNA synthetase/Biotinyl protein ligase (BPL) and lipoyl protein ligase (LPL): valS, pheT, pheS, thrS, alaS, aspS, hisS
ABC-type monosaccharide transporter activity, and ABC transporter, permease: araH, araG, AGE26140.1, araH-2, araG-2, AGE26961.1, AGE26962.1
Mixed, incl. Inositol phosphate metabolism, and Rieske-like [2Fe-2S] domain: AGE25530.1, AGE25531.1, AGE25532.1, AGE25533.1, AGE25534.1, AGE26005.1, iolG, iolD, AGE26222.1, iolB, iolE, iolC, AGE26226.1
Inositol catabolic process, and Inositol phosphate metabolism: iolG, iolD, AGE26222.1, iolB, iolE, iolC
Mixed, incl. Rieske-like [2Fe-2S] domain, and Fatty acid desaturase domain: AGE25530.1, AGE25531.1, AGE25532.1, AGE25533.1, AGE25534.1
MatE, and Pyridoxine biosynthesis: AGE24924.1, pdxB, AGE26051.1, epd, AGE28084.1, AGE28842.1
Glutathione metabolism, and Vitamin B6 metabolic process: ggt, AGE24105.1, pepA, pdxJ, pdxH, AGE25083.1, AGE25183.1, gloB, ggt-2, AGE25647.1, AGE25711.1, AGE25765.1, gloA, AGE25771.1, AGE25846.1, AGE25998.1, pepN, AGE26135.1, AGE26186.1, AGE26445.1, AGE26558.1, AGE26614.1, AGE26649.1, AGE26727.1, AGE26777.1, AGE26886.1, AGE27365.1, gshB, AGE28027.1, AGE28042.1, AGE28043.1, AGE28060.1, pdxY, gshA
Glutathione metabolism, and Methylglyoxal catabolic process to lactate: ggt, pepA, AGE25083.1, AGE25183.1, gloB, ggt-2, AGE25647.1, AGE25711.1, AGE25765.1, gloA, AGE25771.1, AGE25846.1, AGE25998.1, pepN, AGE26135.1, AGE26186.1, AGE26558.1, AGE26614.1, AGE26727.1, AGE26777.1, AGE26886.1, AGE27365.1, gshB, AGE28027.1, AGE28042.1, AGE28043.1, AGE28060.1, gshA
Glutathione metabolism: ggt, pepA, AGE25083.1, AGE25183.1, ggt-2, AGE25647.1, AGE25711.1, AGE25765.1, AGE25998.1, pepN, AGE26186.1, AGE26558.1, AGE26614.1, AGE26727.1, AGE27365.1, gshB, AGE28027.1, AGE28060.1, gshA
Glutathione S-transferase, C-terminal domain superfamily, and Glutathione biosynthesis: AGE25183.1, AGE25711.1, AGE25765.1, AGE25998.1, AGE26186.1, AGE26558.1, AGE26614.1, gshB, AGE28027.1, AGE28060.1
Glutathione transferase family, and Amidine-lyase activity: AGE25183.1, AGE26186.1, AGE26558.1, AGE28027.1, AGE28060.1
Omega peptidase activity, and Glutathione biosynthesis: ggt, pepA, ggt-2, AGE25647.1, pepN, gshA
Methylglyoxal catabolic process to lactate, and Haloacid dehalogenase-like hydrolase: gloB, gloA, AGE25771.1, AGE25846.1, AGE26886.1
Vitamin B6 metabolic process, and Phenazine biosynthesis PhzF protein: AGE24105.1, pdxJ, pdxH, AGE26445.1, AGE26649.1, pdxY
Porphyrin and chlorophyll metabolism, and Protein of unknown function DUF2946: hemA, AGE24301.1, AGE25323.1, cobM, AGE25471.1, cobW, cobN, AGE25477.1, AGE25478.1, AGE25484.1, AGE25485.1, AGE25486.1, AGE25651.1, cobA, gltX, AGE26728.1, AGE26729.1, AGE26730.1, cobS, AGE26732.1, cobT, cobU, cobQ, AGE26736.1, cobD, bluB, cobB-2, cobO, hemN, cobA-2, AGE27166.1, AGE27167.1, AGE27169.1, AGE27170.1, AGE27171.1, AGE27436.1, hemL, AGE27687.1, AGE28041.1, dsbB-2, AGE28054.1, AGE28055.1, AGE28056.1, hemC, AGE28211.1, AGE28213.1, hemF, hemE, AGE28813.1, AGE28814.1, AGE28815.1, AGE28816.1, AGE28817.1, AGE28818.1, AGE28819.1, cobH, AGE28822.1, cobJ, AGE28824.1
Porphyrin and chlorophyll metabolism, and Protein of unknown function DUF2946: hemA, AGE25323.1, cobM, AGE25471.1, cobW, cobN, AGE25477.1, AGE25478.1, AGE25484.1, AGE25485.1, AGE25486.1, AGE25651.1, cobA, gltX, AGE26728.1, AGE26729.1, AGE26730.1, cobS, AGE26732.1, cobT, cobU, cobQ, AGE26736.1, cobD, bluB, cobB-2, cobO, hemN, cobA-2, hemL, AGE27687.1, AGE28041.1, dsbB-2, AGE28054.1, AGE28055.1, AGE28056.1, hemC, hemF, hemE, AGE28813.1, AGE28814.1, AGE28815.1, AGE28816.1, AGE28817.1, AGE28818.1, AGE28819.1, cobH, AGE28822.1, cobJ, AGE28824.1
Porphyrin and chlorophyll metabolism: hemA, AGE25323.1, cobM, AGE25471.1, cobW, cobN, AGE25477.1, AGE25478.1, AGE25484.1, AGE25485.1, AGE25486.1, AGE25651.1, cobA, gltX, cobS, AGE26732.1, cobT, cobU, cobQ, AGE26736.1, cobD, bluB, cobB-2, cobO, hemN, cobA-2, hemL, AGE27687.1, AGE28041.1, dsbB-2, AGE28054.1, AGE28055.1, AGE28056.1, hemC, hemF, hemE, AGE28818.1, AGE28819.1, cobH, AGE28822.1, cobJ
Cobalamin metabolic process: cobM, AGE25471.1, cobW, cobN, AGE25485.1, cobS, AGE26732.1, cobT, cobU, cobQ, AGE26736.1, cobD, bluB, cobB-2, cobO, AGE28818.1, AGE28819.1, cobH, AGE28822.1, cobJ
Cobalamin biosynthesis, and Nitroreductase: cobQ, AGE26736.1, cobD, bluB, cobB-2, cobO
glutaminyl-tRNA synthase (glutamine-hydrolyzing) activity, and Amidase: gatB, gatA, gatC, AGE24536.1, glnS
Tetrapyrrole methylase, and Oxidoreductase activity, acting on the CH-CH group of donors, NAD or NADP as acceptor: AGE25485.1, AGE28818.1, AGE28819.1, cobH, AGE28822.1, cobJ
Protoporphyrinogen IX metabolic process, and Siroheme metabolic process: hemA, AGE25323.1, AGE25651.1, cobA, gltX, hemN, cobA-2, hemL, AGE27687.1, AGE28041.1, AGE28056.1, hemC, hemF, hemE
Heme biosynthetic process: AGE25323.1, AGE25651.1, cobA, cobA-2, hemL, AGE28041.1, AGE28056.1, hemC
Protein of unknown function DUF2946, and Copper chaperone PCuAC: AGE28813.1, AGE28814.1, AGE28815.1, AGE28816.1, AGE28817.1
Mixed, incl. Conserved TM helix, and Bacterial microcompartment: AGE27166.1, AGE27167.1, AGE27169.1, AGE27170.1, AGE27171.1
